Organism: Candidatus Galacturonatibacter soehngenii. Proteins placed by automatic annotation (unreviewed entries).

Sub-pathway: glycerone phosphate from L-rhamnose
Step 1 of 3: L-rhamnose isomerase (EC 5.3.1.14). Genes: rhaA (F7O84_03310, A0A7V7QLK4)
  L-rhamnopyranose = L-rhamnulose [RHEA:23160]
Step 3 of 3: rhamnulose-1-phosphate aldolase (EC 4.1.2.19). Genes: rhaD (F7O84_12835, A0A7V7QKS9)
  L-rhamnulose 1-phosphate = (S)-lactaldehyde + dihydroxyacetone phosphate [RHEA:19689]

Pathway: L-rhamnose degradation (carbohydrate degradation) in Candidatus Galacturonatibacter soehngenii.
